Cytoskeleton organisation > microtubular network > microtubule Tubulin heterodimer formation > Augmin gamma-Tubulin Ring Complex recruiting complex > component AUG4
Schrenkiella parvula, MapMan bin assignment (PLAZA 5.0)

Identifier: 20.1.2.2.4
Parent bin: Cytoskeleton organisation > microtubular network > microtubule Tubulin heterodimer formation > Augmin gamma-Tubulin Ring Complex recruiting complex

Genes assigned to this bin (1):
- Sp1g37550
